A KEGG organism pathway
Organism: Oceanithermus profundus (Prokaryotes > Bacteria > Deinococcota > Oceanithermus)
Projected from a reference pathway through KEGG orthologs, so not all of it need apply to this organism.

[Reaction sequence 1]
1) Carbamoyl phosphate + L-Ornithine => L-Citrulline. Carbamoyl phosphate + L-Ornithine <=> Orthophosphate + L-Citrulline (R01398, EC 2.1.3.3). Catalysed by ornithine carbamoyltransferase: Ocepr_1521.
2) L-Citrulline + L-Aspartate => N-(L-Arginino)succinate. ATP + L-Citrulline + L-Aspartate <=> AMP + Diphosphate + N-(L-Arginino)succinate (R01954, EC 6.3.4.5). Catalysed by argininosuccinate synthase: Ocepr_0770.
3) N-(L-Arginino)succinate => L-Arginine + Fumarate. N-(L-Arginino)succinate <=> Fumarate + L-Arginine (R01086, EC 4.3.2.1). Catalysed by argininosuccinate lyase: Ocepr_0771.

[Reaction sequence 2 (genes listed for only part of it)]
1) Ammonia => L-Glutamine. ATP + L-Glutamate + Ammonia <=> ADP + Orthophosphate + L-Glutamine (R00253, EC 6.3.1.2). Catalysed by glutamine synthetase: Ocepr_0885, Ocepr_1976.
2) L-Glutamine => Carbamoyl phosphate. 2 ATP + L-Glutamine + HCO3- + H2O <=> 2 ADP + Orthophosphate + L-Glutamate + Carbamoyl phosphate (R00575, EC 6.3.5.5). Catalysed by carbamoyl-phosphate synthase large subunit: Ocepr_1330; carbamoyl-phosphate synthase small subunit: Ocepr_0773.
3) Carbamoyl phosphate => L-Citrulline. Reaction R01398 (Ocepr_1521), as in step 1 of reaction sequence 1.
4) L-Citrulline => N-(L-Arginino)succinate. Reaction R01954 (Ocepr_0770), as in step 2 of reaction sequence 1.
5) N-(L-Arginino)succinate => L-Arginine. Reaction R01086 (Ocepr_0771), as in step 3 of reaction sequence 1.
6) L-Arginine => CO2 + Ammonia. Reaction R13308. No gene is listed for this step.

[Reaction sequence 3 (genes listed for only part of it)]
1) L-Glutamate => N-Acetyl-L-glutamate. Acetyl-CoA + L-Glutamate <=> CoA + N-Acetyl-L-glutamate (R00259, EC 2.3.1.1). Catalysed by amino-acid N-acetyltransferase: Ocepr_0772; glutamate N-acetyltransferase / amino-acid N-acetyltransferase: Ocepr_1519.
2) N-Acetyl-L-glutamate => N-Acetyl-L-glutamate 5-phosphate. ATP + N-Acetyl-L-glutamate <=> ADP + N-Acetyl-L-glutamate 5-phosphate (R02649, EC 2.7.2.8). Catalysed by acetylglutamate kinase: Ocepr_0026.
3) N-Acetyl-L-glutamate 5-phosphate => N-Acetyl-L-glutamate 5-semialdehyde. N-Acetyl-L-glutamate 5-semialdehyde + Orthophosphate + NADP+ <=> N-Acetyl-L-glutamate 5-phosphate + NADPH + H+ (R03443, EC 1.2.1.38). Catalysed by N-acetyl-gamma-glutamyl-phosphate reductase: Ocepr_1520.
4) N-Acetyl-L-glutamate 5-semialdehyde => N-Acetylornithine. Reaction R02283. No gene is listed for this step.
5) N-Acetylornithine <=> L-Ornithine. N-Acetylornithine + L-Glutamate <=> L-Ornithine + N-Acetyl-L-glutamate (R02282, EC 2.3.1.35). Catalysed by glutamate N-acetyltransferase / amino-acid N-acetyltransferase: Ocepr_1519.

[Reaction sequence 4 (genes listed for only part of it)]
1) L-Glutamate => LysW-L-glutamate. Reaction R10929. No gene is listed for this step.
2) LysW-L-glutamate => LysW-L-glutamyl 5-phosphate. LysW-L-glutamate + ATP <=> LysW-L-glutamyl 5-phosphate + ADP (R10930, EC 2.7.2.19). Catalysed by [amino group carrier protein]-L-2-aminoadipate/L-glutamate 6-kinase: N2-acetyl-L-aminoadipate kinase (Ocepr_1796).
3) LysW-L-glutamyl 5-phosphate => LysW-L-glutamate 5-semialdehyde. LysW-L-glutamyl 5-phosphate + NADPH + H+ <=> LysW-L-glutamate 5-semialdehyde + NADP+ + Orthophosphate (R10931, EC 1.2.1.106). Catalysed by [amino group carrier protein]-6-phospho-L-2-aminoadipate/5-phospho-L-glutamate reductase: Ocepr_1788.
4) LysW-L-glutamate 5-semialdehyde => LysW-L-ornithine. LysW-L-glutamate 5-semialdehyde + L-Glutamate <=> LysW-L-ornithine + 2-Oxoglutarate (R10932, EC 2.6.1.-). Catalysed by [amino-group carrier protein]-gamma-(L-lysyl/L-ornithyl)-L-glutamate aminotransferase: Ocepr_1797.
5) LysW-L-ornithine => L-Ornithine. LysW-L-ornithine + H2O <=> L-Ornithine + alpha-Aminoadipate carrier protein LysW (R10933, EC 3.5.1.132). Catalysed by [amino group carrier protein]-lysine/ornithine hydrolase: acetylornithine deacetylase (Ocepr_1798).

[Further reactions]
* L-Arginine => L-Ornithine + Urea. L-Arginine + H2O <=> L-Ornithine + Urea (R00551, EC 3.5.3.1). Catalysed by arginase: Ocepr_1363.
* L-Glutamate <=> Ammonia. L-Glutamate + NAD+ + H2O <=> 2-Oxoglutarate + Ammonia + NADH + H+ (R00243, EC 1.4.1.3). Catalysed by glutamate dehydrogenase (NAD(P)+): Ocepr_1666, Ocepr_1667.
* L-Glutamate <=> Ammonia. L-Glutamate + NADP+ + H2O <=> 2-Oxoglutarate + Ammonia + NADPH + H+ (R00248, EC 1.4.1.3). Catalysed by glutamate dehydrogenase (NAD(P)+): Ocepr_1666, Ocepr_1667.
* L-Glutamine => Ammonia. L-Glutamine + H2O <=> L-Glutamate + Ammonia (R00256, EC 6.3.5.5). Catalysed by carbamoyl-phosphate synthase large subunit: Ocepr_1330; carbamoyl-phosphate synthase small subunit: Ocepr_0773.
* 2-Oxoglutarate => L-Glutamate. L-Aspartate + 2-Oxoglutarate <=> Oxaloacetate + L-Glutamate (R00355, EC 2.6.1.1). Catalysed by aspartate aminotransferase: Ocepr_2121.

[Compounds on the reference map, across all species]
CO2; Ammonia; L-Glutamate; 2-Oxoglutarate; L-Aspartate; L-Arginine; L-Glutamine; L-Ornithine; Urea; Fumarate; Carbamoyl phosphate; HCO3-; L-Citrulline; N-Acetylornithine; N-Acetyl-L-glutamate; Urea-1-carboxylate; N-Acetyl-L-glutamate 5-semialdehyde; N-(L-Arginino)succinate; N-Acetyl-L-glutamate 5-phosphate; N-Acetyl-L-citrulline; LysW-L-glutamate; LysW-L-glutamyl 5-phosphate; LysW-L-glutamate 5-semialdehyde; LysW-L-ornithine

This pathway is Arginine biosynthesis - Oceanithermus profundus.
KEGG pathway opr00220
Class: Metabolism > Amino acid metabolism

[Modules complete in this genome]
* Arginine biosynthesis, ornithine => arginine (M00844)

[Related pathways]
* Citrate cycle (TCA cycle); Pyrimidine metabolism; Alanine, aspartate and glutamate metabolism; Arginine and proline metabolism; D-Amino acid metabolism; Nitrogen metabolism
